Ligand: BGAL12
Organism: Arabidopsis thaliana
Protein name: Beta-galactosidase 12

Receptors in cell-cell communication lists:
1. AT1G54280: listed by PlantPhoneDB; from STRING